# Amino acid metabolism > glutamate group amino acid biosynthesis > glutamate-derived amino acids > ornithine > N-acetylglutamate synthase

Organism: Cucumis sativus
Source: MapMan bin assignment (MapMan store resource 536)

Genes assigned to this bin (1):
- csav3_6g044190

Identifier: 4.1.1.1.1
Parent bin: Amino acid metabolism > glutamate group amino acid biosynthesis > glutamate-derived amino acids > ornithine
